Galactose metabolism in Acetivibrio ethanolgignens ACET 33324
Subsystem of AGORA2 Acetivibrio ethanolgignens ACET 33324, a genome-scale metabolic model of Acetivibrio ethanolgignens ACET 33324, version 2.01. It holds 5 reactions and 7 genes.

1. b-galactosidase (LACZ), EC 3.2.1.23
   H2O + Lactose => D-Galactose + D-glucose  (cytosol)
   Genes: ASU35_RS15620 or ASU35_RS00215
   MetaNetX MNXR93705

2. Galactokinase (GALK), EC 2.7.1.6
   ATP + D-Galactose => ADP + D-galactopyranose 1-phosphate + H+  (cytosol)
   Genes: ASU35_RS12995
   MetaNetX MNXR32659

3. Galactose-1-Phosphate Uridylyltransferase (GALT), EC 2.7.7.10, 2.7.7.64
   D-galactopyranose 1-phosphate + H+ + UTP <=> Diphosphate + UDP-D-galactose(2-)  (cytosol)
   Genes: ASU35_RS15925
   Rhea 14212; KEGG R00502; MetaNetX MNXR100014

4. UDPglucose 4-Epimerase (UDPG4E), EC 5.1.3.2
   UDPglucose <=> UDP-D-galactose(2-)  (cytosol)
   Genes: ASU35_RS17870 or ASU35_RS16420 or ASU35_RS06760
   KEGG R00291; MetaNetX MNXR105057

5. UDPglucose-Hexose-1-Phosphate Uridylyltransferase (UGLT), EC 2.7.7.12
   D-galactopyranose 1-phosphate + UDPglucose <=> D-Glucose 1-phosphate + UDP-D-galactose(2-)  (cytosol)
   KEGG R00955; MetaNetX MNXR105090